RNA biosynthesis > RNA polymerase III-dependent transcription > TFIIIe transcription factor complex
Fragaria vesca, MapMan bin assignment (PLAZA 5.0)

Identifier: 15.4.5
Parent bin: RNA biosynthesis > RNA polymerase III-dependent transcription
Child terms with annotated genes: RNA biosynthesis > RNA polymerase III-dependent transcription > TFIIIe transcription factor complex > component RPC82 (1); RNA biosynthesis > RNA polymerase III-dependent transcription > TFIIIe transcription factor complex > component RPC34 (2); RNA biosynthesis > RNA polymerase III-dependent transcription > TFIIIe transcription factor complex > component RPC31 (1)

RNA biosynthesis > RNA polymerase III-dependent transcription > TFIIIe transcription factor complex > component RPC82 (1):
FvH4_7g29570

RNA biosynthesis > RNA polymerase III-dependent transcription > TFIIIe transcription factor complex > component RPC34 (2):
- FvH4_6g29950
- FvH4_6g41460

RNA biosynthesis > RNA polymerase III-dependent transcription > TFIIIe transcription factor complex > component RPC31 (1):
FvH4_2g26230
